Coenzyme metabolism > iron-sulfur cluster assembly machinery > mitochondrial ISC system > transfer phase > scaffold protein (NFU4/5)
Lonicera japonica, MapMan bin assignment (PLAZA 5.0)

Identifier: 7.11.2.2.2
Parent bin: Coenzyme metabolism > iron-sulfur cluster assembly machinery > mitochondrial ISC system > transfer phase

Genes assigned to this bin (1):
- Lj2C31G19
